# Sulfur relay system - Halorhodospira halophila
KEGG pathway hha04122
Organism: Halorhodospira halophila (Prokaryotes > Bacteria > other Gammaproteobacteria > Halorhodospira)
The steps and any description are KEGG's general ones. This genome's genes are matched to them by orthology.
Class: Genetic Information Processing > Folding, sorting and degradation

## Interactions and regulation (reference wiring, genes placed by orthology)
* Key: -> activation, -| inhibition, => induced expression, =| repressed expression, --- binding, -+- dissociation, ..> indirect effect, -/- lost interaction, ... state change.
* Hhal_1174 [moaD] --- Hhal_1000 [moeB]
* Hhal_1174 [moaD] -> Hhal_1361 [MOCS2B]
* Hhal_1955 [tusB] -> Hhal_1954 [tusC]
* Hhal_1218 [tusA]/Hhal_1937 [tusA] -> Hhal_1953 [tusD]
* Hhal_1953 [tusD] -> Hhal_1954 [tusC]

## Genes
* Hhal_0224: Rhodanese domain protein [K01011; EC 2.8.1.1, 2.8.1.2]
* Hhal_1218: SirA family protein [K04085; EC 2.8.1.-]
* Hhal_1937: SirA family protein [K04085; EC 2.8.1.-]
* Hhal_1955: DsrH family protein [K07237]
* Hhal_1954: DsrE family protein [K07236]
* Hhal_1953: DsrE family protein [K07235; EC 2.8.1.-]
* Hhal_1404: tRNA (5-methylaminomethyl-2-thiouridylate)-methyltransferase [K00566; EC 2.8.1.13]
* Hhal_1219: tRNA (5-methylaminomethyl-2-thiouridylate)-methyltransferase [K00566; EC 2.8.1.13]
* Hhal_1361: molybdopterin synthase subunit MoaE [K03635; EC 2.8.1.12]
* Hhal_0072: GTP cyclohydrolase subunit MoaA [K03639; EC 4.1.99.22]
* Hhal_1174: thiamineS protein [K03636]
* Hhal_1000: UBA/THIF-type NAD/FAD binding protein [K21029; EC 2.7.7.80]
* Hhal_1265: GTP cyclohydrolase subunit MoaC [K03637; EC 4.6.1.17]
* Hhal_1138: molybdenum cofactor biosynthesis protein B [K03638; EC 2.7.7.75]
* Hhal_2400: sulfur carrier protein ThiS [K03154]
